L-lysine biosynthesis via DAP pathway in Radiobacillus deserti

Class: Amino-acid biosynthesis. Proteins placed by automatic annotation (unreviewed entries).

Sub-pathway: (S)-tetrahydrodipicolinate from L-aspartate
Step 1 of 4: aspartate kinase (EC 2.7.2.4). Genes: dapG (FN924_08615, A0A516KFR4), FN924_10345 (A0A516KGN4)
  L-aspartate + ATP = 4-phospho-L-aspartate + ADP [RHEA:23776]
Step 2 of 4: aspartate-semialdehyde dehydrogenase (EC 1.2.1.11). Genes: asd (FN924_08610, A0A516KFS8)
  L-aspartate 4-semialdehyde + phosphate + NADP(+) = 4-phospho-L-aspartate + NADPH + H(+) [RHEA:24284]
Step 3 of 4: 4-hydroxy-tetrahydrodipicolinate synthase (EC 4.3.3.7). Genes: dapA (FN924_08620, A0A516KFR2), dapA (FN924_09270, A0A516KG57)
  L-aspartate 4-semialdehyde + pyruvate = (2S,4S)-4-hydroxy-2,3,4,5-tetrahydrodipicolinate + H2O + H(+) [RHEA:34171]
Step 4 of 4: 4-hydroxy-tetrahydrodipicolinate reductase (EC 1.17.1.8). Genes: dapB (FN924_09760, A0A516KGB3)
  (S)-2,3,4,5-tetrahydrodipicolinate + NAD(+) + H2O = (2S,4S)-4-hydroxy-2,3,4,5-tetrahydrodipicolinate + NADH + H(+) [RHEA:35323]
  (S)-2,3,4,5-tetrahydrodipicolinate + NADP(+) + H2O = (2S,4S)-4-hydroxy-2,3,4,5-tetrahydrodipicolinate + NADPH + H(+) [RHEA:35331]

Sub-pathway: LL-2,6-diaminopimelate from (S)-tetrahydrodipicolinate (acetylase route)
Step 1 of 3: tetrahydrodipicolinate N-acetyltransferase (EC 2.3.1.89). Genes: dapD (FN924_07525, A0A516KL68)
  (S)-2,3,4,5-tetrahydrodipicolinate + acetyl-CoA + H2O = L-2-acetamido-6-oxoheptanedioate + CoA [RHEA:13085]
Step 3 of 3: N-acetyldiaminopimelate deacetylase (EC 3.5.1.47). Genes: FN924_07530 (A0A516KF77)
  N-acetyl-(2S,6S)-2,6-diaminopimelate + H2O = (2S,6S)-2,6-diaminopimelate + acetate [RHEA:20405]

Sub-pathway: DL-2,6-diaminopimelate from LL-2,6-diaminopimelate
Step 1 of 1: diaminopimelate epimerase (EC 5.1.1.7). Genes: dapF (FN924_12705, A0A516KHW4)
  (2S,6S)-2,6-diaminopimelate = meso-2,6-diaminopimelate [RHEA:15393]

Sub-pathway: L-lysine from DL-2,6-diaminopimelate
Step 1 of 1: diaminopimelate decarboxylase (EC 4.1.1.20). Genes: lysA (FN924_10140, A0A516KGJ6)
  meso-2,6-diaminopimelate + H(+) = L-lysine + CO2 [RHEA:15101]
